Biotin biosynthesis in Endozoicomonas montiporae

Class: Cofactor biosynthesis. Proteins placed by automatic annotation (unreviewed entries).

Sub-pathway: 7,8-diaminononanoate from 8-amino-7-oxononanoate (SAM route)
Step 1 of 1: adenosylmethionine--8-amino-7-oxononanoate transaminase (EC 2.6.1.62). Genes: bioA (GZ77_11260, A0A081N8S0)
  (8S)-8-amino-7-oxononanoate + S-adenosyl-L-methionine = S-adenosyl-4-methylsulfanyl-2-oxobutanoate + (7R,8S)-7,8-diammoniononanoate [RHEA:16861]

Sub-pathway: biotin from 7,8-diaminononanoate
Step 1 of 2: dethiobiotin synthase (EC 6.3.3.3). Genes: bioD (GZ77_19420, A0A081N2J1)
  (7R,8S)-7,8-diammoniononanoate + CO2 + ATP = (4R,5S)-dethiobiotin + ADP + phosphate + 3 H(+) [RHEA:15805]
Step 2 of 2: biotin synthase (EC 2.8.1.6). Genes: bioB (GZ77_19400, A0A081N2I7)
  (4R,5S)-dethiobiotin + (sulfur carrier)-SH + 2 reduced [2Fe-2S]-[ferredoxin] + 2 S-adenosyl-L-methionine = (sulfur carrier)-H + biotin + 2 5'-deoxyadenosine + 2 L-methionine + 2 oxidized [2Fe-2S]-[ferredoxin] [RHEA:22060]

Not placed at a step:
Member: malonyl-[acyl-carrier protein] O-methyltransferase (EC 2.1.1.197). Genes: bioC (GZ77_19415, A0A081N2J0)
  malonyl-[ACP] + S-adenosyl-L-methionine = malonyl-[ACP] methyl ester + S-adenosyl-L-homocysteine [RHEA:17105]
Member: 8-amino-7-oxononanoate synthase (EC 2.3.1.47). Genes: bioF (GZ77_19405, A0A081N2I8), bioF (GZ77_19940, A0A081N2R7)
  6-carboxyhexanoyl-[ACP] + L-alanine + H(+) = (8S)-8-amino-7-oxononanoate + holo-[ACP] + CO2 [RHEA:42288]
